Path2Models BMID000000141272: Valine, leucine and isoleucine biosynthesis
Organism: Nitrosopumilus maritimus (strain SCM1)
24 reactions and 25 genes.
The model assigns no subsystems; reactions are grouped by the KEGG pathway of their KEGG reaction, so a group may be only a fragment of its pathway. Arrows are two-way because the pipeline did not curate directions.

reaction | equation | compartment | EC | gene rule | PMID
R03898 | H2O + citraconate(2-) ⇌ D-erythro-3-methylmalate(2-) | intracellular | 4.2.1.35 | NMAR_RS02250 or NMAR_RS02255 or leuC or leuD | -
(2R,3S)-3-methylmalate:NAD+ oxidoreductase | NADH(2-) + CO(2) + 2-oxobutanoate ⇌ D-erythro-3-methylmalate(2-) + NAD(+) | intracellular | 1.1.1.85, 1.1.1.n5 | NMAR_RS05730 | -
3-Isopropylmalate:NAD+ oxidoreductase | H(+) + NADH(2-) + (2S)-2-isopropyl-3-oxosuccinate(2-) ⇌ NAD(+) + (2R,3S)-3-isopropylmalate(2-) | intracellular | 1.1.1.85 | NMAR_RS05730 or MetaCyc_GI3J_1100_MONOMER | -
3-Isopropylmalate hydro-lyase | (2R,3S)-3-isopropylmalate(2-) ⇌ 2-isopropylmaleate(2-) + H2O | intracellular | 4.2.1.33 | NMAR_RS02250 or NMAR_RS02255 or leuC or leuD or MetaCyc_GI3J_439_MONOMER or MetaCyc_GI3J_438_MONOMER or MetaCyc_GI3J_440_MONOMER or MetaCyc_GI3J_441_MONOMER | -
2-Isopropylmalate hydro-lyase | (2S)-2-isopropylmalate(2-) ⇌ 2-isopropylmaleate(2-) + H2O | intracellular | 4.2.1.33 | NMAR_RS02250 or NMAR_RS02255 or leuC or leuD or MetaCyc_GI3J_439_MONOMER or MetaCyc_GI3J_438_MONOMER or MetaCyc_GI3J_440_MONOMER or MetaCyc_GI3J_441_MONOMER | -
L-leucine:NAD+ oxidoreductase (deaminating) | H(+) + NADH(2-) + NH4(+) + 4-methyl-2-oxopentanoate ⇌ L-leucine zwitterion + H2O + NAD(+) | intracellular | 1.4.1.9 | NMAR_RS00990 or NMAR_RS01310 | -
L-Leucine:2-oxoglutarate aminotransferase | 4-methyl-2-oxopentanoate + L-glutamate ⇌ L-leucine zwitterion + 2-oxoglutarate | intracellular | 2.6.1.42, 2.6.1.6, 2.6.1.67 | NMAR_RS00990 or NMAR_RS01310 or MetaCyc_GI3J_195_MONOMER or MetaCyc_GI3J_255_MONOMER | -
L-Valine:2-oxoglutarate aminotransferase | 3-methyl-2-oxobutanoate + L-glutamate ⇌ L-valine zwitterion + 2-oxoglutarate | intracellular | 2.6.1.42, 2.6.1.6 | NMAR_RS00990 or NMAR_RS01310 or MetaCyc_GI3J_195_MONOMER or MetaCyc_GI3J_255_MONOMER | -
L-Isoleucine:2-oxoglutarate aminotransferase | 2-oxoglutarate + L-isoleucine zwitterion ⇌ (S)-3-methyl-2-oxovalerate + L-glutamate | intracellular | 2.6.1.42, 2.6.1.67 | NMAR_RS00990 or NMAR_RS01310 or MetaCyc_GI3J_195_MONOMER or MetaCyc_GI3J_255_MONOMER | -
(R)-2,3-Dihydroxy-3-methylpentanoate hydro-lyase | H2O + (S)-3-methyl-2-oxovalerate ⇌ (2R,3R)-2,3-dihydroxy-3-methylpentanoate | intracellular | 4.2.1.9 | ilvD or MetaCyc_GI3J_914_MONOMER | -
(R)-2,3-Dihydroxy-3-methylpentanoate:NADP+ oxidoreductase (isomerizing) | H(+) + (R)-3-hydroxy-3-methyl-2-oxopentanoate + NADPH ⇌ (2R,3R)-2,3-dihydroxy-3-methylpentanoate + NADP(+) | intracellular | 1.1.1.86 | ilvC | -
(R)-2,3-Dihydroxy-3-methylbutanoate:NADP+ oxidoreductase (isomerizing) | H(+) + 3-hydroxy-3-methyl-2-oxobutanoate + NADPH ⇌ NADP(+) + 2,3-dihydroxy-3-methylbutanoate | intracellular | 1.1.1.86 | ilvC | -
2,3-Dihydroxy-3-methylbutanoate hydro-lyase | 2,3-dihydroxy-3-methylbutanoate ⇌ H2O + 3-methyl-2-oxobutanoate | intracellular | 4.2.1.9 | ilvD or MetaCyc_GI3J_914_MONOMER | -
acetyl-CoA:3-methyl-2-oxobutanoate C-acetyltransferase (thioester-hydrolysing, carboxymethyl-forming) | H2O + acetyl-CoA(4-) + 3-methyl-2-oxobutanoate ⇌ H(+) + CoA + (2S)-2-isopropylmalate(2-) | intracellular | 2.3.3.13, 4.1.3.12 | NMAR_RS05735 or NMAR_RS06925 or MetaCyc_GI3J_1101_MONOMER | -
L-Valine:pyruvate aminotransferase | 3-methyl-2-oxobutanoate + L-alanine zwitterion ⇌ L-valine zwitterion + pyruvate | intracellular | 2.6.1.66 | NMAR_RS00990 or NMAR_RS01310 | -
pyruvate:2-oxobutanoate acetaldehydetransferase (decarboxylating) | H(+) + 2-oxobutanoate + pyruvate ⇌ (S)-2-hydroxy-2-ethyl-3-oxobutanoate + CO(2) | intracellular | 2.2.1.6, 4.1.3.18 | ilvN or ilvB or MetaCyc_GI3J_1102_MONOMER | -
(S)-2-Aceto-2-hydroxybutanoate:NADP+ oxidoreductase (isomerizing) | (S)-2-hydroxy-2-ethyl-3-oxobutanoate ⇌ (R)-3-hydroxy-3-methyl-2-oxopentanoate | intracellular | 1.1.1.86, 5.4.99.3 | ilvC | -
pyruvate:pyruvate acetaldehydetransferase (decarboxylating) | H(+) + 2 pyruvate ⇌ CO(2) + 2-acetyllactate | intracellular | 2.2.1.6, 4.1.3.18 | ilvN or ilvB or MetaCyc_GI3J_1102_MONOMER | -
2-Acetolactate methylmutase | 3-hydroxy-3-methyl-2-oxobutanoate ⇌ 2-acetyllactate | intracellular | 1.1.1.86, 5.4.99.3 | ilvC | -
R01652 | H(+) + (2S)-2-isopropyl-3-oxosuccinate(2-) ⇌ CO(2) + 4-methyl-2-oxopentanoate | intracellular | 1.1.1.85 | NMAR_RS05730 | -
L-Valine:NAD+ oxidoreductase(deaminating) | H(+) + NADH(2-) + NH4(+) + 3-methyl-2-oxobutanoate ⇌ L-valine zwitterion + H2O + NAD(+) | intracellular | 1.4.1.23, 1.4.1.9 | NMAR_RS00990 or NMAR_RS01310 | -
L-Isoleucine:NAD+ oxidoreductase(deaminating) | H2O + L-isoleucine zwitterion + NAD(+) ⇌ H(+) + NADH(2-) + NH4(+) + (S)-3-methyl-2-oxovalerate | intracellular | 1.4.1.9 | NMAR_RS00990 or NMAR_RS01310 | -
L-threonine ammonia-lyase (2-oxobutanoate-forming) | NH4(+) + 2-oxobutanoate ⇌ L-threonine zwitterion | intracellular | 4.3.1.19 | ilvA or MetaCyc_GI3J_875_MONOMER | -
(R)-2-Methylmalate hydro-lyase | H2O + citraconate(2-) ⇌ D-citramalate(2-) | intracellular | 4.2.1.35 | NMAR_RS02250 or NMAR_RS02255 or leuC or leuD | -

Genes: ilvA, MetaCyc_GI3J_875_MONOMER, NMAR_RS00990, NMAR_RS01310, MetaCyc_GI3J_195_MONOMER, MetaCyc_GI3J_255_MONOMER, NMAR_RS02250, NMAR_RS02255, leuC, leuD, NMAR_RS05730, ilvC, MetaCyc_GI3J_439_MONOMER, MetaCyc_GI3J_438_MONOMER, MetaCyc_GI3J_440_MONOMER, MetaCyc_GI3J_441_MONOMER, MetaCyc_GI3J_1100_MONOMER, NMAR_RS05735, NMAR_RS06925, MetaCyc_GI3J_1101_MONOMER, ilvD, MetaCyc_GI3J_914_MONOMER, ilvN, ilvB, MetaCyc_GI3J_1102_MONOMER